EMBL GEMs Rudaea cellulosilytica DSM 22992: Other Amino Acid Metabolism
Organism: Rudaea cellulosilytica DSM 22992
3 reactions and 3 genes.
The model file names no subsystems; reactions are grouped by the subsystem or pathway that their identifiers have in BiGG, VMH, KEGG or MetaCyc, so a group may be only a fragment of its pathway.

reaction | equation | compartment | EC | gene rule | PMID
Choline dehydrogenase | Choline + NAD+ -> Betaine aldehyde + H+ + NADH | cytosol | 1.1.1.1 | WP_018971472.1 | -
D amino acid oxidase | D-Alanine + H2O + O2 -> Hydrogen peroxide + Ammonium + Pyruvate | cytosol | 1.4.3.3 | WP_018973662.1 | -
G glutamyltransferase | L-Alanine + Reduced glutathione -> Cys-Gly + 5 L Glutamyl L alanine | cytosol | 2.3.2.2 | WP_083918732.1 | -